AGORA2 Brachyspira aalborgi PC2022III: Nucleotide interconversion
Organism: Brachyspira aalborgi PC2022III
47 reactions and 21 genes.

1. 2,3-Cyclic UMP 3-nucleotidohydrolase, EC 3.1.4.16
   2,3-cyclic UMP(1-) + H2O -> 3-UMP(2-) + H+  (cytosol)
   Genes: Brachyspira_aalborgi_PC2022III__.RAST.CDS.672 or Brachyspira_aalborgi_PC2022III__.RAST.CDS.669

2. 2,3-Cyclic CMP 3-nucleotidohydrolase, EC 3.1.4.16
   2,3-Cyclic CMP + H2O -> 3-cmp + H+  (cytosol)
   Genes: Brachyspira_aalborgi_PC2022III__.RAST.CDS.669 or Brachyspira_aalborgi_PC2022III__.RAST.CDS.672

3. 2,3-Cyclic AMP 3-nucleotidohydrolase, EC 3.1.4.16
   2,3-Cyclic AMP + H2O -> 3-AMP(2-) + H+  (cytosol)
   Genes: Brachyspira_aalborgi_PC2022III__.RAST.CDS.672 or Brachyspira_aalborgi_PC2022III__.RAST.CDS.669

4. 2,3-Cyclic GMP 3-nucleotidohydrolase, EC 3.1.4.16
   2,3-Cyclic GMP + H2O -> 3-GMP + H+  (cytosol)
   Genes: Brachyspira_aalborgi_PC2022III__.RAST.CDS.669 or Brachyspira_aalborgi_PC2022III__.RAST.CDS.672

5. Adenylate Kinase, EC 2.7.4.3
   AMP + ATP <-> 2 ADP  (cytosol)
   Genes: Brachyspira_aalborgi_PC2022III__.RAST.CDS.76

6. Adenylosuccinate Synthase, EC 6.3.4.4
   L-aspartate + GTP + IMP -> N6-(1,2-Dicarboxyethyl)-AMP + GDP + 2 H+ + phosphate  (cytosol)
   Genes: Brachyspira_aalborgi_PC2022III__.RAST.CDS.2247

7. 3, 5-Bisphosphate Nucleotidase, EC 3.1.3.7, 3.1.3.97
   H2O + adenosine 3,5-bismonophosphate(4-) -> AMP + phosphate  (cytosol)

8. ITPcytidine 5-phosphotransferase, EC 2.7.4.14
   Cytidine + ITP(3-) -> CMP + H+ + IDP(3-)  (cytosol)
   Genes: Brachyspira_aalborgi_PC2022III__.RAST.CDS.1924 or Brachyspira_aalborgi_PC2022III__.RAST.CDS.1300 or Brachyspira_aalborgi_PC2022III__.RAST.CDS.743

9. Cytidylate Kinase (CMP), EC 2.7.4.14, 2.7.4.25
   ATP + CMP <-> ADP + CDP  (cytosol)
   Genes: Brachyspira_aalborgi_PC2022III__.RAST.CDS.1924 or Brachyspira_aalborgi_PC2022III__.RAST.CDS.1300 or Brachyspira_aalborgi_PC2022III__.RAST.CDS.743

10. Ribonucleoside-Diphosphate Reductase (CDP), EC 1.17.4.1
   CDP + Reduced thioredoxin -> dCDP + H2O + Oxidized thioredoxin  (cytosol)
   Genes: Brachyspira_aalborgi_PC2022III__.RAST.CDS.1802 or Brachyspira_aalborgi_PC2022III__.RAST.CDS.1801

11. Cytidylate Kinase (dCMP), EC 2.7.4.13, 2.7.4.14, 2.7.4.25
   ATP + dCMP <-> ADP + dCDP  (cytosol)
   Genes: Brachyspira_aalborgi_PC2022III__.RAST.CDS.743 or Brachyspira_aalborgi_PC2022III__.RAST.CDS.1924 or Brachyspira_aalborgi_PC2022III__.RAST.CDS.1300

12. Nucleoside-Diphosphate Kinase (ATP:dCDP), EC 2.7.4.6
   ATP + dCDP <-> ADP + dCTP  (cytosol)

13. dCTP deaminase, EC 3.5.4.13
   dCTP + H2O + H+ -> dUTP + Ammonium  (cytosol)
   Genes: Brachyspira_aalborgi_PC2022III__.RAST.CDS.1352

14. Deoxyguanylate Kinase (dGMP:ATP), EC 2.7.4.12, 2.7.4.13, 2.7.4.8
   ATP + dGMP <-> ADP + dGDP  (cytosol)
   Genes: Brachyspira_aalborgi_PC2022III__.RAST.CDS.312

15. Deoxyuridine Phosphorylase, EC 2.4.2.1, 2.4.2.2, 2.4.2.3, 2.4.2.4
   Deoxyuridine + phosphate <-> 2-Deoxy-D-ribose 1-phosphate + uracil  (cytosol)
   Genes: Brachyspira_aalborgi_PC2022III__.RAST.CDS.73

16. IMP Dehydrogenase, EC 1.1.1.205
   H2O + IMP + NAD+ -> H+ + NADH + Xanthosine 5-phosphate  (cytosol)
   Genes: Brachyspira_aalborgi_PC2022III__.RAST.CDS.62

17. GMP Synthase, EC 6.3.5.2
   ATP + L-glutamine + H2O + Xanthosine 5-phosphate -> AMP + L-glutamate + GMP + 2 H+ + Diphosphate  (cytosol)
   Genes: Brachyspira_aalborgi_PC2022III__.RAST.CDS.1212

18. Guanylate Kinase (GMP:ATP), EC 2.7.4.8
   ATP + GMP <-> ADP + GDP  (cytosol)
   Genes: Brachyspira_aalborgi_PC2022III__.RAST.CDS.312

19. guanylate kinase (GMPdATP), EC 2.7.4.8
   dATP + GMP <-> dADP + GDP  (cytosol)
   Genes: Brachyspira_aalborgi_PC2022III__.RAST.CDS.312

20. ATP:AMP Phosphotransferase Ec:2.7.4.11
   ATP + dAMP(2-) <-> ADP + dADP  (cytosol)
   Genes: Brachyspira_aalborgi_PC2022III__.RAST.CDS.76

21. 5-Nucleotidase (GMP), EC 3.1.3.5
   GMP + H2O -> Guanosine + phosphate  (cytosol)
   Genes: Brachyspira_aalborgi_PC2022III__.RAST.CDS.672 or Brachyspira_aalborgi_PC2022III__.RAST.CDS.1840 or Brachyspira_aalborgi_PC2022III__.RAST.CDS.669

22. Guanosine ribohydrolase, EC 3.2.2.1
   Guanosine + H2O -> Guanine + D-ribose  (cytosol)
   Genes: Brachyspira_aalborgi_PC2022III__.RAST.CDS.1807

23. 5-Nucleotidase (XMP), EC 3.1.3.5
   H2O + Xanthosine 5-phosphate -> phosphate + xanthosine  (cytosol)
   Genes: Brachyspira_aalborgi_PC2022III__.RAST.CDS.672 or Brachyspira_aalborgi_PC2022III__.RAST.CDS.1840 or Brachyspira_aalborgi_PC2022III__.RAST.CDS.669

24. Purine-Nucleoside Phosphorylase (Xanthosine), EC 2.4.2.-, 2.4.2.1
   phosphate + xanthosine <-> alpha-D-Ribose 1-phosphate + Xanthine  (cytosol)
   Genes: Brachyspira_aalborgi_PC2022III__.RAST.CDS.73

25. Purine-Nucleoside Phosphorylase (Adenosine), EC 2.4.2.1
   Adenosine + phosphate <-> Adenine + alpha-D-Ribose 1-phosphate  (cytosol)
   Genes: Brachyspira_aalborgi_PC2022III__.RAST.CDS.73

26. Xanthosine hydrolase, EC 3.2.2.8
   H2O + xanthosine -> D-ribose + Xanthine  (cytosol)
   Genes: Brachyspira_aalborgi_PC2022III__.RAST.CDS.1807

27. Inosine hydrolase, EC 3.2.2.8
   H2O + Inosine -> Hypoxanthine + D-ribose  (cytosol)
   Genes: Brachyspira_aalborgi_PC2022III__.RAST.CDS.1807

28. Nucleoside-Diphosphate Kinase (ATP:GDP), EC 2.7.4.6
   ATP + GDP <-> ADP + GTP  (cytosol)

29. Nucleoside-Diphosphate Kinase (ATP:UDP), EC 2.7.4.6
   ATP + UDP <-> ADP + UTP  (cytosol)

30. CTP Synthase (NH3), EC 6.3.4.2
   ATP + Ammonium + UTP -> ADP + CTP + 2 H+ + phosphate  (cytosol)
   Genes: Brachyspira_aalborgi_PC2022III__.RAST.CDS.2267

31. dCTP deaminase, EC 3.5.4.13
   CTP + H2O + H+ -> Ammonium + UTP  (cytosol)
   Genes: Brachyspira_aalborgi_PC2022III__.RAST.CDS.1352

32. ribonucleoside-triphosphate reductase (UTP), EC 1.17.4.2
   Reduced thioredoxin + UTP -> dUTP + H2O + Oxidized thioredoxin  (cytosol)
   Genes: Brachyspira_aalborgi_PC2022III__.RAST.CDS.566

33. ribonucleoside-triphosphate reductase (CTP), EC 1.17.4.2
   CTP + Reduced thioredoxin -> dCTP + H2O + Oxidized thioredoxin  (cytosol)
   Genes: Brachyspira_aalborgi_PC2022III__.RAST.CDS.566

34. 5-Nucleotidase (dAMP), EC 3.1.3.5, 3.1.3.89
   dAMP(2-) + H2O -> 2-deoxyadenosine + phosphate  (cytosol)
   Genes: Brachyspira_aalborgi_PC2022III__.RAST.CDS.669 or Brachyspira_aalborgi_PC2022III__.RAST.CDS.672 or Brachyspira_aalborgi_PC2022III__.RAST.CDS.1840

35. 5-Nucleotidase (AMP), EC 3.1.3.5
   AMP + H2O -> Adenosine + phosphate  (cytosol)
   Genes: Brachyspira_aalborgi_PC2022III__.RAST.CDS.1840 or Brachyspira_aalborgi_PC2022III__.RAST.CDS.672 or Brachyspira_aalborgi_PC2022III__.RAST.CDS.669

36. 5-Nucleotidase (dGMP), EC 3.1.3.5, 3.1.3.89
   dGMP + H2O -> Deoxyguanosine + phosphate  (cytosol)
   Genes: Brachyspira_aalborgi_PC2022III__.RAST.CDS.672 or Brachyspira_aalborgi_PC2022III__.RAST.CDS.1840 or Brachyspira_aalborgi_PC2022III__.RAST.CDS.669

37. Ribonucleoside-Diphosphate Reductase (ADP), EC 1.17.4.1
   ADP + Reduced thioredoxin -> dADP + H2O + Oxidized thioredoxin  (cytosol)
   Genes: Brachyspira_aalborgi_PC2022III__.RAST.CDS.1802 or Brachyspira_aalborgi_PC2022III__.RAST.CDS.1801

38. Ribonucleoside-Diphosphate Reductase (GDP), EC 1.17.4.1
   GDP + Reduced thioredoxin -> dGDP + H2O + Oxidized thioredoxin  (cytosol)
   Genes: Brachyspira_aalborgi_PC2022III__.RAST.CDS.1802 or Brachyspira_aalborgi_PC2022III__.RAST.CDS.1801

39. Ribonucleoside-Diphosphate Reductase (UDP), EC 1.17.4.1
   Reduced thioredoxin + UDP -> dUDP + H2O + Oxidized thioredoxin  (cytosol)
   Genes: Brachyspira_aalborgi_PC2022III__.RAST.CDS.1802 or Brachyspira_aalborgi_PC2022III__.RAST.CDS.1801

40. ribonucleoside-triphosphate reductase (ATP), EC 1.17.4.2
   ATP + Reduced thioredoxin -> dATP + H2O + Oxidized thioredoxin  (cytosol)
   Genes: Brachyspira_aalborgi_PC2022III__.RAST.CDS.566

41. ribonucleoside-triphosphate reductase (GTP), EC 1.17.4.2
   GTP + Reduced thioredoxin -> dGTP + H2O + Oxidized thioredoxin  (cytosol)
   Genes: Brachyspira_aalborgi_PC2022III__.RAST.CDS.566

42. Nucleoside triphosphate tripolyhydrolase, EC 3.1.5.1
   dGTP + H2O -> Deoxyguanosine + triphosphate(5-)  (cytosol)
   Genes: Brachyspira_aalborgi_PC2022III__.RAST.CDS.1261

43. adenylate kinase (Inorganic triphosphate), EC 2.7.4.3
   AMP + triphosphate(5-) <-> ADP + Diphosphate  (cytosol)
   Genes: Brachyspira_aalborgi_PC2022III__.RAST.CDS.76

44. Thymidylate Synthase, EC 2.1.1.45
   dUMP + 5,10-Methylenetetrahydrofolate -> 7,8-Dihydrofolate + dTMP  (cytosol)
   Genes: Brachyspira_aalborgi_PC2022III__.RAST.CDS.1874

45. DTMP Kinase, EC 2.7.4.12, 2.7.4.13, 2.7.4.9
   ATP + dTMP -> ADP + dTDP  (cytosol)
   Genes: Brachyspira_aalborgi_PC2022III__.RAST.CDS.1569

46. Nucleoside-Diphosphate Kinase (ATP:dTDP), EC 2.7.4.6
   ATP + dTDP <-> ADP + dTTP  (cytosol)

47. uridylate kinase (UMP), EC 2.7.4.22
   ATP + UMP -> ADP + UDP  (cytosol)